Riboflavin metabolism - Mycolicibacterium wolinskyi str. Jessa 2025
KEGG pathway mwj00740
Organism: Mycolicibacterium wolinskyi str. Jessa 2025
Projected from a reference pathway through KEGG orthologs, so not all of it need apply to this organism.
Only part of this genome's gene assignments is listed here.
Class: Metabolism > Metabolism of cofactors and vitamins

Reactions
* Reduced FMN => Dimethylbenzimidazole. Reduced FMN + Oxygen <=> Dimethylbenzimidazole + D-Erythrose 4-phosphate + H2O (R09083, EC 1.13.11.79). Catalysed by 5,6-dimethylbenzimidazole synthase: bluB (ACOI2T_03645).
